Pathway: Aminoacyl-tRNA biosynthesis - Leptogranulimonas caecicola
KEGG pathway lcal00970
Organism: Leptogranulimonas caecicola (Prokaryotes > Bacteria > Actinomycetota > Leptogranulimonas)
Derived from the reference map by orthology, which does not show that the pathway is active here.
Class: Genetic Information Processing > Translation

## Reactions
- L-Tyrosine => L-Tyrosyl-tRNA(Tyr). ATP + L-Tyrosine + tRNA(Tyr) <=> AMP + Diphosphate + L-Tyrosyl-tRNA(Tyr) (R02918, EC 6.1.1.1). Catalysed by tyrosyl-tRNA synthetase: tyrS (ATTO_06420).
- L-Alanine => L-Alanyl-tRNA. ATP + L-Alanine + tRNA(Ala) <=> AMP + Diphosphate + L-Alanyl-tRNA (R03038, EC 6.1.1.7). Catalysed by alanyl-tRNA synthetase: alaS (ATTO_11310).
- L-Arginine => L-Arginyl-tRNA(Arg). ATP + L-Arginine + tRNA(Arg) <=> AMP + Diphosphate + L-Arginyl-tRNA(Arg) (R03646, EC 6.1.1.19). Catalysed by arginyl-tRNA synthetase: argS (ATTO_12120).
- L-Asparagine => L-Asparaginyl-tRNA(Asn). ATP + L-Asparagine + tRNA(Asn) <=> AMP + Diphosphate + L-Asparaginyl-tRNA(Asn) (R03648, EC 6.1.1.22). Catalysed by asparaginyl-tRNA synthetase: ATTO_01230.
- L-Asparaginyl-tRNA(Asn) => L-Aspartyl-tRNA(Asn). L-Asparaginyl-tRNA(Asn) + L-Glutamate + Orthophosphate + ADP <=> L-Aspartyl-tRNA(Asn) + L-Glutamine + ATP + H2O (R04212, EC 6.3.5.6). Catalysed by aspartyl-tRNA(Asn)/glutamyl-tRNA(Gln) amidotransferase subunit A: gatA (ATTO_13520); aspartyl-tRNA(Asn)/glutamyl-tRNA(Gln) amidotransferase subunit C: gatC (ATTO_13530).
- L-Cysteine => L-Cysteinyl-tRNA(Cys). ATP + L-Cysteine + tRNA(Cys) <=> AMP + Diphosphate + L-Cysteinyl-tRNA(Cys) (R03650, EC 6.1.1.16). Catalysed by cysteinyl-tRNA synthetase: ATTO_04580.
- Glutaminyl-tRNA => L-Glutamyl-tRNA(Gln). Glutaminyl-tRNA + L-Glutamate + Orthophosphate + ADP <=> L-Glutamyl-tRNA(Gln) + L-Glutamine + ATP + H2O (R03905, EC 6.3.5.7). Catalysed by aspartyl-tRNA(Asn)/glutamyl-tRNA(Gln) amidotransferase subunit A: gatA; aspartyl-tRNA(Asn)/glutamyl-tRNA(Gln) amidotransferase subunit C: gatC.
- Glycine => Glycyl-tRNA(Gly). ATP + Glycine + tRNA(Gly) <=> AMP + Diphosphate + Glycyl-tRNA(Gly) (R03654, EC 6.1.1.14). Catalysed by glycyl-tRNA synthetase alpha chain: glyQ (ATTO_10060); glycyl-tRNA synthetase beta chain: glyS (ATTO_10050).
- L-Histidine => L-Histidyl-tRNA(His). ATP + L-Histidine + tRNA(His) <=> AMP + Diphosphate + L-Histidyl-tRNA(His) (R03655, EC 6.1.1.21). Catalysed by histidyl-tRNA synthetase: hisS (ATTO_14080).
- L-Isoleucine => L-Isoleucyl-tRNA(Ile). ATP + L-Isoleucine + tRNA(Ile) <=> AMP + Diphosphate + L-Isoleucyl-tRNA(Ile) (R03656, EC 6.1.1.5). Catalysed by isoleucyl-tRNA synthetase: ileS (ATTO_07550).
- L-Leucine => L-Leucyl-tRNA. ATP + L-Leucine + tRNA(Leu) <=> AMP + Diphosphate + L-Leucyl-tRNA (R03657, EC 6.1.1.4). Catalysed by leucyl-tRNA synthetase: leuS (ATTO_07600).
- L-Lysine => L-Lysyl-tRNA. ATP + L-Lysine + tRNA(Lys) <=> AMP + Diphosphate + L-Lysyl-tRNA (R03658, EC 6.1.1.6). Catalysed by lysyl-tRNA synthetase, class II: lysS (ATTO_04520).
- L-Methionine => L-Methionyl-tRNA. ATP + L-Methionine + tRNA(Met) <=> AMP + Diphosphate + L-Methionyl-tRNA (R03659, EC 6.1.1.10). Catalysed by methionyl-tRNA synthetase: metG (ATTO_14400).
- L-Methionyl-tRNA + 10-Formyltetrahydrofolate <=> Tetrahydrofolate + N-Formylmethionyl-tRNA (R03940, EC 2.1.2.9). Catalysed by methionyl-tRNA formyltransferase: fmt (ATTO_06900).
- L-Phenylalanine => L-Phenylalanyl-tRNA(Phe). ATP + L-Phenylalanine + tRNA(Phe) <=> AMP + Diphosphate + L-Phenylalanyl-tRNA(Phe) (R03660, EC 6.1.1.20). Catalysed by phenylalanyl-tRNA synthetase alpha chain: pheS (ATTO_14850); phenylalanyl-tRNA synthetase beta chain: pheT (ATTO_14840).
- L-Proline => L-Prolyl-tRNA(Pro). ATP + L-Proline + tRNA(Pro) <=> AMP + Diphosphate + L-Prolyl-tRNA(Pro) (R03661, EC 6.1.1.15). Catalysed by prolyl-tRNA synthetase: ATTO_09860.
- L-Serine => L-Seryl-tRNA(Ser). ATP + L-Serine + tRNA(Ser) <=> AMP + Diphosphate + L-Seryl-tRNA(Ser) (R03662, EC 6.1.1.11). Catalysed by seryl-tRNA synthetase: serS (ATTO_16790).
- L-Threonine => L-Threonyl-tRNA(Thr). ATP + L-Threonine + tRNA(Thr) <=> AMP + Diphosphate + L-Threonyl-tRNA(Thr) (R03663, EC 6.1.1.3). Catalysed by threonyl-tRNA synthetase: thrS (ATTO_11810).
- L-Tryptophan => L-Tryptophanyl-tRNA(Trp). ATP + L-Tryptophan + tRNA(Trp) <=> AMP + Diphosphate + L-Tryptophanyl-tRNA(Trp) (R03664, EC 6.1.1.2). Catalysed by tryptophanyl-tRNA synthetase: trpS (ATTO_10480).
- L-Valine => L-Valyl-tRNA(Val). ATP + L-Valine + tRNA(Val) <=> AMP + Diphosphate + L-Valyl-tRNA(Val) (R03665, EC 6.1.1.9). Catalysed by valyl-tRNA synthetase: ATTO_11980.
- L-Aspartate => L-Aspartyl-tRNA(Asp). tRNA(Asp) + L-Aspartate + ATP <=> L-Aspartyl-tRNA(Asp) + Diphosphate + AMP (R05577, EC 6.1.1.12). Catalysed by aspartyl-tRNA synthetase: aspS (ATTO_13940).
- L-Glutamate => L-Glutamyl-tRNA(Glu). tRNA(Glu) + L-Glutamate + ATP <=> L-Glutamyl-tRNA(Glu) + Diphosphate + AMP (R05578, EC 6.1.1.17). Catalysed by glutamyl-tRNA synthetase: gltX (ATTO_06760), gluQ (ATTO_16730).
- L-Serine => L-Seryl-tRNA(Sec). ATP + L-Serine + tRNA(Sec) <=> AMP + Diphosphate + L-Seryl-tRNA(Sec) (R08218, EC 6.1.1.11). Catalysed by seryl-tRNA synthetase: serS.

## Other genes on the map
- ATTO_t00170: tRNA-fMet [K14230]
- ATTO_t00250: tRNA-Pro [K14232]
